# Cytoskeleton in muscle cells - Apis laboriosa (Himalayan honeybee)
KEGG pathway alab04820
Organism: Apis laboriosa (Himalayan honeybee) (Eukaryotes > Animals > Insects > Hymenoptera)
Projected from a reference pathway through KEGG orthologs, so not all of it need apply to this organism.
Class: Cellular Processes > Cell motility

[Genes]
* 122720882: collagen alpha-1(I) chain-like [K19721]
* 122710497: collagen alpha-3(IX) chain-like isoform X1 [K08131]
* Tsp (122718664): cartilage oligomeric matrix protein isoform X1 [K04659]
* 122710490: fibrillin-1 [K06825]
* 122717853: fibrillin-2-like [K23342]
* 122711383: uncharacterized threonine-rich GPI-anchored glycoprotein PJ4664.02-like isoform X1 [K06237]
* Col4a1 (122713121): collagen alpha-1(IV) chain [K06237]
* 122713122: collagen alpha-5(IV) chain-like [K06237]
* 122719214: fibrillin-1-like isoform X1 [K17307]
* Ndg (122720036): LOW QUALITY PROTEIN: nidogen [K06826]
* Sdc (122713783): syndecan [K16336]
* 122720948: agrin-like isoform X1 [K06254]
* wb (122715994): laminin subunit alpha-2 isoform X1 [K05637]
* 122720722: integrin alpha-V-like [K06483]
* mew (122720845): integrin alpha-PS1 isoform X1 [K06583]
* mys (122716437): integrin beta-PS isoform X1 [K05719]
* 122719477: integrin beta-PS-like isoform X1 [K05719]
* rhea (122712106): talin-1 isoform X1 [K06271]
* Vinc (122714000): vinculin isoform X1 [K05700]
* Arp1 (122716691): actin-5C [K05692]
* 122715326: dystroglycan-like isoform X1 [K06265]
* Scgbeta (122713744): uncharacterized protein LOC122713744 [K12566]
* Scgdelta (122720456): zeta-sarcoglycan isoform X1 [K12563]
* 122710790: uncharacterized protein LOC122710790 isoform X1 [K22194]
* Syn1 (122712045): beta-1-syntrophin isoform X1 [K24064]
* Atpalpha (122715186): sodium/potassium-transporting ATPase subunit alpha [K01539; EC 7.2.2.13]
* 122710465: sodium/potassium-transporting ATPase subunit alpha-like [K01539; EC 7.2.2.13]
* 122712799: sodium/potassium-transporting ATPase subunit alpha-B-like [K01539; EC 7.2.2.13]
* 122710293: sodium/potassium-transporting ATPase subunit beta-2-like [K01540]
* 122710371: sodium/potassium-transporting ATPase subunit beta-2-like isoform X1 [K01540]
* 122710478: sodium/potassium-transporting ATPase subunit beta-2-like [K01540]
* alpha-Spec (122716457): spectrin alpha chain isoform X1 [K06114]
* kst (122717520): spectrin beta chain, non-erythrocytic 5 isoform X1 [K06115]
* beta-Spec (122713475): spectrin beta chain isoform X1 [K06115]
* Mlp84B (122717306): muscle LIM protein Mlp84B [K09377]
* Mhc (122716932): myosin heavy chain, muscle isoform X1 [K17751]
* zip (122717331): myosin heavy chain, non-muscle isoform X1 [K10352]
* TpnT (122715433): troponin T, skeletal muscle isoform X1 [K12046]
* Tm1 (122714117): tropomyosin alpha-3 chain isoform X1 [K10373]
* Tm2 (122716142): tropomyosin-1 [K10373]
* 122715409: tropomyosin-2-like [K10374]
* 122719055: titin-like [K12567; EC 2.7.11.1]
* Zasp66 (122712051): PDZ and LIM domain protein 3 isoform X1 [K23353]
* cpa (122714649): F-actin-capping protein subunit alpha [K10364]
* cpb (122720226): F-actin-capping protein subunit beta [K10365]
* 122711985: uncharacterized protein LOC122711985 isoform X1 [K19867]
* tmod (122716310): tropomodulin isoform X1 [K10370]
* Frl (122710357): formin-like protein isoform X1 [K23957]
* form3 (122715176): uncharacterized protein LOC122715176 [K23958]
* DAAM (122713518): disheveled-associated activator of morphogenesis 1 isoform X1 [K04512]
* dia (122720772): protein diaphanous isoform X1 [K05741]
* 122720014: formin-2-like isoform X1 [K02184]
* Eno (122717609): enolase isoform X1 [K01689; EC 4.2.1.11]
* 122719665: enolase-like [K01689; EC 4.2.1.11]
* 122719854: ankyrin-2-like [K09255]
* 122720093: microtubule-associated protein futsch-like isoform X1 [K09255]
* AMPdeam (122715189): AMP deaminase 2 isoform X1 [K01490; EC 3.5.4.6]
* Tmem43 (122714074): transmembrane protein 43 homolog isoform X1 [K27488]
* LBR (122714677): delta(14)-sterol reductase TM7SF2 isoform X1 [K19532; EC 1.3.1.70]
* 122720851: lamin Dm0-like isoform X1 [K07611]
